D-ribose degradation in Streptomyces luteolifulvus

Class: Carbohydrate metabolism. Proteins placed by automatic annotation (unreviewed entries).

Sub-pathway: D-ribose 5-phosphate from beta-D-ribopyranose
Step 2 of 2: ribokinase (EC 2.7.1.15). Genes: rbsK (F7R91_18150, A0A6H9V0D7)
  D-ribose + ATP = D-ribose 5-phosphate + ADP + H(+) [RHEA:13697]
